L-phenylalanine biosynthesis in Pseudoclavibacter helvolus

Class: Amino-acid biosynthesis. Proteins placed by automatic annotation (unreviewed entries).

Sub-pathway: phenylpyruvate from prephenate
Step 1 of 1: prephenate dehydratase (EC 4.2.1.51). Genes: FHX72_003314 (A0A7W4YGC5)
  prephenate + H(+) = 3-phenylpyruvate + CO2 + H2O [RHEA:21648]
